Selenocysteinyl-tRNA(Sec) biosynthesis in Gelatoporia subvermispora B

Class: Aminoacyl-tRNA biosynthesis. Proteins placed by automatic annotation (unreviewed entries).

Other members. Genes: CERSUDRAFT_114905 (M2PL35), CERSUDRAFT_90458 (M2PYA3)
